pinocembrin C-glucosylation

Organism: Theobroma cacao
Source: CocoaCyc enzyme list, placed on PMN pathways by enzyme name (computationally predicted pathway/genome database)

Reaction steps:
1. (2S)-pinocembrin + a reduced [NADPH-hemoprotein reductase] + dioxygen => 2,5,7-trihydroxyflavanone + an oxidized [NADPH-hemoprotein reductase] + H2O (EC 1.14.14.162; RXN-14083)
   no enzyme is linked to this step in the database
2. 2,5,7-trihydroxyflavanone + H+ <=> 1-phenyl-3-(2,4,6-trihydroxyphenyl)propane-1,3-dione (RXN-14084; spontaneous)
3. UDP-α-D-glucose + 1-phenyl-3-(2,4,6-trihydroxyphenyl)propane-1,3-dione => 1-phenyl-3-(3-C-glucosyl-2,4,6-trihydroxyphenyl)propane-1,3-dione + UDP + H+ (EC 2.4.1.360; RXN-14085)
   enzyme: 1-phenyl-3-(2,4,6-trihydroxyphenyl)propane-1,3-dione 3-C-glucosyltransferase, encoded by Thecc.02G335900, Thecc.02G336100, Thecc.04G090000, Thecc.02G336000, Thecc.02G336200, Thecc.04G090100
4. 1-phenyl-3-(3-C-glucosyl-2,4,6-trihydroxyphenyl)propane-1,3-dione => 8-C-glucosyl chrysin + H2O (EC 4.2.1.M14; RXN-14087)
   no enzyme is linked to this step in the database
5. 1-phenyl-3-(3-C-glucosyl-2,4,6-trihydroxyphenyl)propane-1,3-dione => H+ + 6-C-glucosyl chrysin + H2O (EC 4.2.1.M14; RXN-14088)
   no enzyme is linked to this step in the database
   follows step 3

Genes (6): Thecc.02G335900, Thecc.02G336100, Thecc.04G090000, Thecc.02G336000, Thecc.02G336200, Thecc.04G090100

Identifier: PWY-7189
Synonyms: C-glucosylchrysin biosynthesis
Pathway class: Flavone Biosynthesis
Linked pathways: (2S)-pinocembrin -> pinobanksin biosynthesis
Expected taxonomic range: Viridiplantae
Expected taxonomic range: Viridiplantae
References: PMID 17404902, 1824129, 16651765, 12026171, 11172671, 20647377, 19411659, 16494903

Summary (from the reference record of this pathway):
C-glycosides are widespread in the plant kingdom and have been shown to occur in at least 20 families of angiosperms. Moreover, they have also been found in insects and microbes [PMID 17404902] and are attributed to a broad range of biological activities. They act as antioxidants [PMID 1824129], show antimicrobial activity [PMID 16651765], facilitate mycorrhizal symbioses [PMID 12026171], screen and protect from UV and are valuable agents in preventing lipoprotein oxidation and cancer development [PMID 11172671] in humans. C-glycosideflavonoids represent the largest group of C-glycosides in plants and are especially dominant in cereals such as maize, wheat and rice [PMID 17404902]. The special attachment of the aglycone directly to the C1 of the pyranose ring of a sugar confers high structural stability to the C-glycosides which even withstand acidic treatment. The pathway has been shown to proceed via 2-hydroxyflavanone precursors. This first committed reaction of the pathway is catalyzed by a flavanone 2-hydroxylase which hydoxylates the corresponding flavanones [PMID 20647377]. The C-glycosyltransferase only acts on the open form of the 2-hydroxyflavanones, i.e. dibenzoylmethane tautomers which are subsequently glycosylated in either the 6C or 8C position of the A ring [PMID 19411659]. In vitro experiments showed that upon acidic treatment the 2-hydroxyflavanone glucosides were dehydrated to the corresponding flavones forming a mixture of 6C and 8C-glycosylflavones. However, in planta experiments demonstrated the existence of a C-glycosylflavanone dehydratase which preferentially catalyzed the formation of 6C-glycosylflavones [PMID 19411659]. C-glycosylflavones extracted from rice revealed a pattern of β-D-glucose attached to 6C and β-D-arabinopyranose attached to 8C of the A-ring whereas in wheat the pattern was β-D-glucose in 6C and β-D-xylopyranose in the 8C position [PMID 16494903]. To date the characterized C-glycosyltransferases only act on UDP-α-D-glucose in vitro [PMID 19411659] and the question whether or not one or more C-glycosyltransferases are involved in the pathway remains to be shown. Besides 8C-hexosyl chrysin and 6C-hexosyl chrysin various other C-glycosylflavones in cereals are produced from either (2S)-naringenin (see C-glycosylflavone biosynthesis I) or eriodictyol (see C-glycosylflavone biosynthesis II).
